# RNA processing > RNA splicing > U2-type-intron-specific major spliceosome > U2 small nuclear ribonucleoprotein particle (snRNP) > splicing factor 3B complex > SF3B1 component

Organism: Ostreococcus lucimarinus
Source: MapMan bin assignment (Mercator4 X4, Ensembl Plants 39)

Genes assigned to this bin (1):
- OSTLU_14418 (predicted protein)

Identifier: 16.4.1.2.4.1
Parent bin: RNA processing > RNA splicing > U2-type-intron-specific major spliceosome > U2 small nuclear ribonucleoprotein particle (snRNP) > splicing factor 3B complex
